A KEGG organism pathway
Organism: Etheostoma spectabile (orangethroat darter) (Eukaryotes > Animals > Fishes > other Teleostei)
Projected from a reference pathway through KEGG orthologs, so not all of it need apply to this organism.

[Reactions]
- Thiamin monophosphate => Thiamine. Thiamin monophosphate + H2O <=> Thiamine + Orthophosphate (R02135, EC 3.1.3.1, 3.1.3.2). Catalysed by alkaline phosphatase: alpl (116688072), alpi.1 (116695468), alpi.2 (116695470); low molecular weight phosphotyrosine protein phosphatase: acp1 (116706389).
- Thiamine => Thiamin diphosphate. ATP + Thiamine <=> AMP + Thiamin diphosphate (R00619, EC 2.7.6.2). Catalysed by thiamine pyrophosphokinase: tpk1 (116672050).
- Thiamin diphosphate => Thiamin monophosphate. Thiamin diphosphate + H2O <=> Thiamin monophosphate + Orthophosphate (R00615, EC 3.6.1.15). Catalysed by nucleoside-triphosphatase: ntpcr (116705531).
- Thiamin triphosphate => Thiamin diphosphate. Thiamin triphosphate + H2O <=> Thiamin diphosphate + Orthophosphate (R00618, EC 3.6.1.28). Catalysed by thiamine-triphosphatase: thtpa (116672215).
- Thiamin diphosphate => Thiamin triphosphate. Thiamin diphosphate + ADP <=> Thiamin triphosphate + AMP (R11319, EC 2.7.4.3). Catalysed by adenylate kinase: ak7b (116670207), ak8 (116689940), ak4 (116696161), ak5 (116699014), ak2 (116701890), ak1 (116704449).
- [Enzyme]-cysteine + L-Cysteine => [Enzyme]-S-sulfanylcysteine. [Enzyme]-cysteine + L-Cysteine <=> [Enzyme]-S-sulfanylcysteine + L-Alanine (R07460, EC 2.8.1.7). Catalysed by cysteine desulfurase: nfs1 (116687342).

This pathway is Thiamine metabolism - Etheostoma spectabile (orangethroat darter).
KEGG pathway esp00730
Class: Metabolism > Metabolism of cofactors and vitamins
